MapMan bin: Cellular respiration > pyruvate oxidation > mitochondrial pyruvate dehydrogenase complex > regulation > pyruvate dehydrogenase kinase
Species: Brachypodium distachyon
Database: MapMan bin assignment (PLAZA 5.0)
Identifier: 2.2.1.4.1
Parent bin: Cellular respiration > pyruvate oxidation > mitochondrial pyruvate dehydrogenase complex > regulation

Genes assigned to this bin (2):
- LOC100822823 (pyruvate dehydrogenase (acetyl-transferring) kinase, mitochondrial)
- LOC100842984 (pyruvate dehydrogenase (acetyl-transferring) kinase, mitochondrial)
